Organism: Rattus norvegicus (translated from human by orthology)

Regulation collected from pathway and interaction resources:
A0A0G2JSI8 regulates transcription of [this gene product] [HTRIdb; PMID 20610535]
A0A8I5ZMQ8 induces transcription of [this gene product] [ENCODE-proximal, ExTRI, NTNU.Curated, PAZAR, DoRothEA confidence D; PMID 21336277]
A6HC66 regulates transcription of [this gene product] [HTRIdb; PMID 19828020]
A6IUK8 regulates transcription of [this gene product] [HTRIdb; PMID 21245298]

Target: A6HY46
Identifier: A6HY46